Interferon Signaling

Organism: Caenorhabditis elegans
Source: Reactome R-CEL-913531; GO: cytokine-mediated signaling pathway (GO:0019221)

Inferred computationally, by protein orthology, from the curated human pathway; names of forms and residue numbers follow that pathway's proteins.

PMID: 15864272, 14525967, 19059436, 15607020, 18929502

Part of: Cytokine Signaling in Immune system
Child pathways:
- Interferon gamma signaling
- Antiviral mechanism by IFN-stimulated genes
- Modulation of host responses by IFN-stimulated genes
- Interferon alpha/beta signaling

Participating genes (sub-pathways included) (57): C16C8.14, C16C8.16, C16C8.4, C34F6.9, F52C6.2, F53B2.5, F57B9.3, R11H6.5, T12G3.2, T24B8.7, Y38E10A.8, Y92H12A.2, ari-1.1, bec-1, cdk-1, cey-1, cey-2, cey-3, cey-4, dnj-7, drh-3, dus-2, dyn-1, eif-4A3, fln-1, gei-17, glo-4, herc-1, ife-1, ife-4, ifg-1, ima-1, imb-1, inf-1, let-92, mek-1, mpk-1, nck-1, paa-1, pde-12, pek-1, plc-3, ppm-1.A, pptr-1, rde-4, rha-1, smo-1, sphk-1, sta-1, sta-2, uba-1, ubc-13, ubc-18, ubc-22, usp-33, usp28, zfr-1